Fatty acid biosynthesis - Burkholderia stabilis
KEGG pathway bstl00061
Organism: Burkholderia stabilis (Prokaryotes > Bacteria > Betaproteobacteria > Burkholderia)
Derived from the reference map by orthology, which does not show that the pathway is active here.
Class: Metabolism > Lipid metabolism

[Fatty acid biosynthesis, elongation (module M00083, complete in this genome)]
1. Acetyl-[acyl-carrier protein] + Malonyl-[acyl-carrier protein] => Acetoacetyl-[acp]. Acetyl-[acyl-carrier protein] + Malonyl-[acyl-carrier protein] <=> Acetoacetyl-[acp] + CO2 + Acyl-carrier protein (R04355, EC 2.3.1.179, 2.3.1.41). Catalysed by 3-oxoacyl-[acyl-carrier-protein] synthase I: BBJ41_14940; 3-oxoacyl-[acyl-carrier-protein] synthase II: BBJ41_06515.
2. Acetoacetyl-[acp] <=> (3R)-3-Hydroxybutanoyl-[acyl-carrier protein]. (3R)-3-Hydroxybutanoyl-[acyl-carrier protein] + NADP+ <=> Acetoacetyl-[acp] + NADPH + H+ (R04533, EC 1.1.1.100). Catalysed by 3-oxoacyl-[acyl-carrier protein] reductase: BBJ41_38125, fabG (BBJ41_06525), BBJ41_05000, BBJ41_17490, BBJ41_30835, BBJ41_35155, BBJ41_23685, fabG (BBJ41_16700), BBJ41_14980, BBJ41_21415, BBJ41_37370, BBJ41_16860, BBJ41_30440.
3. (3R)-3-Hydroxybutanoyl-[acyl-carrier protein] <=> But-2-enoyl-[acyl-carrier protein]. (3R)-3-Hydroxybutanoyl-[acyl-carrier protein] <=> But-2-enoyl-[acyl-carrier protein] + H2O (R04428, EC 4.2.1.59). Catalysed by 3-hydroxyacyl-[acyl-carrier-protein] dehydratase: BBJ41_01870.
4. But-2-enoyl-[acyl-carrier protein] <=> Butyryl-[acp]. Butyryl-[acp] + NAD+ <=> But-2-enoyl-[acyl-carrier protein] + NADH + H+ (R04429, EC 1.3.1.9). Catalysed by enoyl-[acyl-carrier protein] reductase / trans-2-enoyl-CoA reductase (NAD+): BBJ41_27130.
5. Butyryl-[acp] + Malonyl-[acyl-carrier protein] => 3-Oxohexanoyl-[acp]. Butyryl-[acp] + Malonyl-[acyl-carrier protein] <=> 3-Oxohexanoyl-[acp] + CO2 + Acyl-carrier protein (R04952, EC 2.3.1.179, 2.3.1.41). Catalysed by 3-oxoacyl-[acyl-carrier-protein] synthase I: BBJ41_14940; 3-oxoacyl-[acyl-carrier-protein] synthase II: BBJ41_06515.
6. 3-Oxohexanoyl-[acp] <=> (3R)-3-Hydroxyhexanoyl-[acyl-carrier protein]. (3R)-3-Hydroxyhexanoyl-[acyl-carrier protein] + NADP+ <=> 3-Oxohexanoyl-[acp] + NADPH + H+ (R04953, EC 1.1.1.100). Catalysed by 3-oxoacyl-[acyl-carrier protein] reductase: BBJ41_38125, fabG, BBJ41_05000, BBJ41_17490, BBJ41_30835, BBJ41_35155, BBJ41_23685, BBJ41_14980, BBJ41_21415, BBJ41_37370, BBJ41_16860, BBJ41_30440.
7. (3R)-3-Hydroxyhexanoyl-[acyl-carrier protein] <=> trans-Hex-2-enoyl-[acp]. (3R)-3-Hydroxyhexanoyl-[acyl-carrier protein] <=> trans-Hex-2-enoyl-[acp] + H2O (R04954, EC 4.2.1.59). Catalysed by 3-hydroxyacyl-[acyl-carrier-protein] dehydratase: BBJ41_01870.
8. trans-Hex-2-enoyl-[acp] <=> Hexanoyl-[acp]. Hexanoyl-[acp] + NAD+ <=> trans-Hex-2-enoyl-[acp] + NADH + H+ (R04955, EC 1.3.1.9). Catalysed by enoyl-[acyl-carrier protein] reductase / trans-2-enoyl-CoA reductase (NAD+): BBJ41_27130.
9. Hexanoyl-[acp] + Malonyl-[acyl-carrier protein] => 3-Oxooctanoyl-[acp]. Hexanoyl-[acp] + Malonyl-[acyl-carrier protein] <=> 3-Oxooctanoyl-[acp] + CO2 + Acyl-carrier protein (R04957, EC 2.3.1.179, 2.3.1.41). Catalysed by 3-oxoacyl-[acyl-carrier-protein] synthase I: BBJ41_14940; 3-oxoacyl-[acyl-carrier-protein] synthase II: BBJ41_06515.
10. 3-Oxooctanoyl-[acp] <=> (3R)-3-Hydroxyoctanoyl-[acyl-carrier protein]. (3R)-3-Hydroxyoctanoyl-[acyl-carrier protein] + NADP+ <=> 3-Oxooctanoyl-[acp] + NADPH + H+ (R04536, EC 1.1.1.100). Catalysed by 3-oxoacyl-[acyl-carrier protein] reductase: BBJ41_38125, fabG, BBJ41_05000, BBJ41_17490, BBJ41_30835, BBJ41_35155, BBJ41_23685, BBJ41_14980, BBJ41_21415, BBJ41_37370, BBJ41_16860, BBJ41_30440.
11. (3R)-3-Hydroxyoctanoyl-[acyl-carrier protein] <=> trans-Oct-2-enoyl-[acp]. (3R)-3-Hydroxyoctanoyl-[acyl-carrier protein] <=> trans-Oct-2-enoyl-[acp] + H2O (R04537, EC 4.2.1.59). Catalysed by 3-hydroxyacyl-[acyl-carrier-protein] dehydratase: BBJ41_01870.
12. trans-Oct-2-enoyl-[acp] <=> Octanoyl-[acp]. Octanoyl-[acp] + NAD+ <=> trans-Oct-2-enoyl-[acp] + NADH + H+ (R04958, EC 1.3.1.9). Catalysed by enoyl-[acyl-carrier protein] reductase / trans-2-enoyl-CoA reductase (NAD+): BBJ41_27130.
13. Octanoyl-[acp] + Malonyl-[acyl-carrier protein] => 3-Oxodecanoyl-[acp]. Octanoyl-[acp] + Malonyl-[acyl-carrier protein] <=> 3-Oxodecanoyl-[acp] + CO2 + Acyl-carrier protein (R04960, EC 2.3.1.179, 2.3.1.41). Catalysed by 3-oxoacyl-[acyl-carrier-protein] synthase I: BBJ41_14940; 3-oxoacyl-[acyl-carrier-protein] synthase II: BBJ41_06515.
14. 3-Oxodecanoyl-[acp] <=> (3R)-3-Hydroxydecanoyl-[acyl-carrier protein]. (3R)-3-Hydroxydecanoyl-[acyl-carrier protein] + NADP+ <=> 3-Oxodecanoyl-[acp] + NADPH (R04534, EC 1.1.1.100). Catalysed by 3-oxoacyl-[acyl-carrier protein] reductase: BBJ41_38125, fabG, BBJ41_05000, BBJ41_17490, BBJ41_30835, BBJ41_35155, BBJ41_23685, BBJ41_14980, BBJ41_21415, BBJ41_37370, BBJ41_16860, BBJ41_30440.
15. (3R)-3-Hydroxydecanoyl-[acyl-carrier protein] <=> trans-Dec-2-enoyl-[acp]. (3R)-3-Hydroxydecanoyl-[acyl-carrier protein] <=> trans-Dec-2-enoyl-[acp] + H2O (R04535, EC 4.2.1.59). Catalysed by 3-hydroxyacyl-[acyl-carrier-protein] dehydratase: BBJ41_01870.
16. trans-Dec-2-enoyl-[acp] <=> Decanoyl-[acp]. Decanoyl-[acp] + NAD+ <=> trans-Dec-2-enoyl-[acp] + NADH + H+ (R04961, EC 1.3.1.9). Catalysed by enoyl-[acyl-carrier protein] reductase / trans-2-enoyl-CoA reductase (NAD+): BBJ41_27130.
17. Decanoyl-[acp] + Malonyl-[acyl-carrier protein] => 3-Oxododecanoyl-[acp]. Decanoyl-[acp] + Malonyl-[acyl-carrier protein] <=> 3-Oxododecanoyl-[acp] + CO2 + Acyl-carrier protein (R04963, EC 2.3.1.179, 2.3.1.41). Catalysed by 3-oxoacyl-[acyl-carrier-protein] synthase I: BBJ41_14940; 3-oxoacyl-[acyl-carrier-protein] synthase II: BBJ41_06515.
18. 3-Oxododecanoyl-[acp] <=> (3R)-3-Hydroxydodecanoyl-[acyl-carrier protein]. (3R)-3-Hydroxydodecanoyl-[acyl-carrier protein] + NADP+ <=> 3-Oxododecanoyl-[acp] + NADPH + H+ (R04964, EC 1.1.1.100). Catalysed by 3-oxoacyl-[acyl-carrier protein] reductase: BBJ41_38125, fabG, BBJ41_05000, BBJ41_17490, BBJ41_30835, BBJ41_35155, BBJ41_23685, BBJ41_14980, BBJ41_21415, BBJ41_37370, BBJ41_16860, BBJ41_30440.
19. (3R)-3-Hydroxydodecanoyl-[acyl-carrier protein] <=> trans-Dodec-2-enoyl-[acp]. (3R)-3-Hydroxydodecanoyl-[acyl-carrier protein] <=> trans-Dodec-2-enoyl-[acp] + H2O (R04965, EC 4.2.1.59). Catalysed by 3-hydroxyacyl-[acyl-carrier-protein] dehydratase: BBJ41_01870.
20. trans-Dodec-2-enoyl-[acp] <=> Dodecanoyl-[acyl-carrier protein]. Dodecanoyl-[acyl-carrier protein] + NAD+ <=> trans-Dodec-2-enoyl-[acp] + NADH + H+ (R04724, EC 1.3.1.9). Catalysed by enoyl-[acyl-carrier protein] reductase / trans-2-enoyl-CoA reductase (NAD+): BBJ41_27130.
21. Dodecanoyl-[acyl-carrier protein] + Malonyl-[acyl-carrier protein] => 3-Oxotetradecanoyl-[acp]. Dodecanoyl-[acyl-carrier protein] + Malonyl-[acyl-carrier protein] <=> 3-Oxotetradecanoyl-[acp] + CO2 + Acyl-carrier protein (R04726, EC 2.3.1.179, 2.3.1.41). Catalysed by 3-oxoacyl-[acyl-carrier-protein] synthase I: BBJ41_14940; 3-oxoacyl-[acyl-carrier-protein] synthase II: BBJ41_06515.
22. 3-Oxotetradecanoyl-[acp] <=> (3R)-3-Hydroxytetradecanoyl-[acyl-carrier protein]. (3R)-3-Hydroxytetradecanoyl-[acyl-carrier protein] + NADP+ <=> 3-Oxotetradecanoyl-[acp] + NADPH + H+ (R04566, EC 1.1.1.100). Catalysed by 3-oxoacyl-[acyl-carrier protein] reductase: BBJ41_38125, fabG, BBJ41_05000, BBJ41_17490, BBJ41_30835, BBJ41_35155, BBJ41_23685, BBJ41_14980, BBJ41_21415, BBJ41_37370, BBJ41_16860, BBJ41_30440.
23. (3R)-3-Hydroxytetradecanoyl-[acyl-carrier protein] <=> trans-Tetradec-2-enoyl-[acp]. (3R)-3-Hydroxytetradecanoyl-[acyl-carrier protein] <=> trans-Tetradec-2-enoyl-[acp] + H2O (R04568, EC 4.2.1.59). Catalysed by 3-hydroxyacyl-[acyl-carrier-protein] dehydratase: BBJ41_01870.
24. trans-Tetradec-2-enoyl-[acp] <=> Tetradecanoyl-[acp]. Tetradecanoyl-[acp] + NAD+ <=> trans-Tetradec-2-enoyl-[acp] + NADH + H+ (R04966, EC 1.3.1.9). Catalysed by enoyl-[acyl-carrier protein] reductase / trans-2-enoyl-CoA reductase (NAD+): BBJ41_27130.
25. Tetradecanoyl-[acp] + Malonyl-[acyl-carrier protein] => 3-Oxohexadecanoyl-[acp]. Tetradecanoyl-[acp] + Malonyl-[acyl-carrier protein] <=> 3-Oxohexadecanoyl-[acp] + CO2 + Acyl-carrier protein (R04968, EC 2.3.1.179, 2.3.1.41). Catalysed by 3-oxoacyl-[acyl-carrier-protein] synthase I: BBJ41_14940; 3-oxoacyl-[acyl-carrier-protein] synthase II: BBJ41_06515.
26. 3-Oxohexadecanoyl-[acp] <=> (3R)-3-Hydroxypalmitoyl-[acyl-carrier protein]. (3R)-3-Hydroxypalmitoyl-[acyl-carrier protein] + NADP+ <=> 3-Oxohexadecanoyl-[acp] + NADPH + H+ (R04543, EC 1.1.1.100). Catalysed by 3-oxoacyl-[acyl-carrier protein] reductase: BBJ41_38125, fabG, BBJ41_05000, BBJ41_17490, BBJ41_30835, BBJ41_35155, BBJ41_23685, BBJ41_14980, BBJ41_21415, BBJ41_37370, BBJ41_16860, BBJ41_30440.
27. (3R)-3-Hydroxypalmitoyl-[acyl-carrier protein] <=> trans-Hexadec-2-enoyl-[acp]. (3R)-3-Hydroxypalmitoyl-[acyl-carrier protein] <=> trans-Hexadec-2-enoyl-[acp] + H2O (R04544, EC 4.2.1.59). Catalysed by 3-hydroxyacyl-[acyl-carrier-protein] dehydratase: BBJ41_01870.
28. trans-Hexadec-2-enoyl-[acp] <=> Hexadecanoyl-[acp]. Hexadecanoyl-[acp] + NAD+ <=> trans-Hexadec-2-enoyl-[acp] + NADH + H+ (R04969, EC 1.3.1.9). Catalysed by enoyl-[acyl-carrier protein] reductase / trans-2-enoyl-CoA reductase (NAD+): BBJ41_27130.

[Fatty acid biosynthesis, initiation (module M00082, complete in this genome)]
1. Acetyl-CoA <=> Malonyl-CoA. ATP + Acetyl-CoA + HCO3- <=> ADP + Orthophosphate + Malonyl-CoA (R00742, EC 6.4.1.2). Catalysed by acetyl-CoA carboxylase, biotin carboxylase subunit: BBJ41_09235, BBJ41_13960; acetyl-CoA carboxylase carboxyl transferase subunit alpha: BBJ41_01515; acetyl-CoA carboxylase carboxyl transferase subunit beta: BBJ41_18265; acetyl-CoA carboxylase biotin carboxyl carrier protein: BBJ41_09230, BBJ41_13965.
2. Malonyl-CoA => Malonyl-[acyl-carrier protein]. Malonyl-CoA + Acyl-carrier protein <=> CoA + Malonyl-[acyl-carrier protein] (R01626, EC 2.3.1.39). Catalysed by [acyl-carrier-protein] S-malonyltransferase: BBJ41_36775, BBJ41_06530, BBJ41_05725.
3. From the substrate of step 1: Acetyl-CoA => Acetyl-[acyl-carrier protein]. Reaction R01624. No gene is listed for this step.
4. Acetyl-[acyl-carrier protein] + Malonyl-[acyl-carrier protein] => Acetoacetyl-[acp]. Reaction R04355 (BBJ41_14940, BBJ41_06515), as in step 1 of module M00083.
- Alternative to steps 3-4: Acetyl-CoA + Malonyl-[acyl-carrier protein] => Acetoacetyl-[acp]. Acetyl-CoA + Malonyl-[acyl-carrier protein] <=> Acetoacetyl-[acp] + CoA + CO2 (R10707, EC 2.3.1.180). Catalysed by 3-oxoacyl-[acyl-carrier-protein] synthase III: BBJ41_06535, BBJ41_35340.

[Further reactions]
- Hexadecanoic acid => Palmitoyl-CoA. ATP + Hexadecanoic acid + CoA <=> AMP + Palmitoyl-CoA + Diphosphate (R01280, EC 6.2.1.3). Catalysed by long-chain-fatty-acid---CoA ligase: BBJ41_35480, BBJ41_04440, BBJ41_22510, BBJ41_09605, BBJ41_34650, BBJ41_16015.
- Acyl-[acyl-carrier protein] + Malonyl-[acyl-carrier protein] => 3-Oxoacyl-[acyl-carrier protein]. Acyl-[acyl-carrier protein] + Malonyl-[acyl-carrier protein] <=> 3-Oxoacyl-[acyl-carrier protein] + CO2 + Acyl-carrier protein (R02768, EC 2.3.1.179, 2.3.1.41). Catalysed by 3-oxoacyl-[acyl-carrier-protein] synthase I: BBJ41_14940; 3-oxoacyl-[acyl-carrier-protein] synthase II: BBJ41_06515.
- 3-Oxoacyl-[acyl-carrier protein] <=> (3R)-3-Hydroxyacyl-[acyl-carrier protein]. (3R)-3-Hydroxyacyl-[acyl-carrier protein] + NADP+ <=> 3-Oxoacyl-[acyl-carrier protein] + NADPH + H+ (R02767, EC 1.1.1.100). Catalysed by 3-oxoacyl-[acyl-carrier protein] reductase: BBJ41_38125, fabG, BBJ41_05000, BBJ41_17490, BBJ41_30835, BBJ41_35155, BBJ41_23685, BBJ41_14980, BBJ41_21415, BBJ41_37370, BBJ41_16860, BBJ41_30440.
- (3R)-3-Hydroxyacyl-[acyl-carrier protein] <=> trans-2,3-Dehydroacyl-[acyl-carrier protein]. (3R)-3-Hydroxyacyl-[acyl-carrier protein] <=> trans-2,3-Dehydroacyl-[acyl-carrier protein] + H2O (R10208, EC 4.2.1.59). Catalysed by 3-hydroxyacyl-[acyl-carrier-protein] dehydratase: BBJ41_01870.
- trans-2,3-Dehydroacyl-[acyl-carrier protein] <=> Acyl-[acyl-carrier protein]. Acyl-[acyl-carrier protein] + NAD+ <=> trans-2,3-Dehydroacyl-[acyl-carrier protein] + NADH + H+ (R01403, EC 1.3.1.9). Catalysed by enoyl-[acyl-carrier protein] reductase / trans-2-enoyl-CoA reductase (NAD+): BBJ41_27130.
- Hexadecanoyl-[acp] + Malonyl-[acyl-carrier protein] => 3-Oxostearoyl-[acp]. Hexadecanoyl-[acp] + Malonyl-[acyl-carrier protein] <=> 3-Oxostearoyl-[acp] + Acyl-carrier protein + CO2 (R07762, EC 2.3.1.179, 2.3.1.41). Catalysed by 3-oxoacyl-[acyl-carrier-protein] synthase I: BBJ41_14940; 3-oxoacyl-[acyl-carrier-protein] synthase II: BBJ41_06515.
- 3-Oxostearoyl-[acp] <=> (3R)-3-Hydroxyoctadecanoyl-[acyl-carrier protein]. 3-Oxostearoyl-[acp] + NADPH + H+ <=> (3R)-3-Hydroxyoctadecanoyl-[acyl-carrier protein] + NADP+ (R07763, EC 1.1.1.100). Catalysed by 3-oxoacyl-[acyl-carrier protein] reductase: BBJ41_38125, fabG, BBJ41_05000, BBJ41_17490, BBJ41_30835, BBJ41_35155, BBJ41_23685, BBJ41_14980, BBJ41_21415, BBJ41_37370, BBJ41_16860, BBJ41_30440.
- (3R)-3-Hydroxyoctadecanoyl-[acyl-carrier protein] <=> (2E)-Octadecenoyl-[acp]. (3R)-3-Hydroxyoctadecanoyl-[acyl-carrier protein] <=> (2E)-Octadecenoyl-[acp] + H2O (R07764, EC 2.3.1.-, 4.2.1.-). Catalysed by 3-hydroxyacyl-[acyl-carrier-protein] dehydratase: BBJ41_01870.
- Long-chain fatty acid => Long-chain acyl-CoA. ATP + Long-chain fatty acid + CoA <=> AMP + Diphosphate + Long-chain acyl-CoA (R00390, EC 6.2.1.3). Catalysed by long-chain-fatty-acid---CoA ligase: BBJ41_35480, BBJ41_04440, BBJ41_22510, BBJ41_09605, BBJ41_34650, BBJ41_16015.

[Compounds on the reference map, across all species]
Acetyl-CoA; Malonyl-CoA; Palmitoyl-CoA; Acyl-[acyl-carrier protein]; Acyl-carrier protein; Hexadecanoic acid; Malonate; Long-chain fatty acid; 3-Oxoacyl-[acyl-carrier protein]; trans-2,3-Dehydroacyl-[acyl-carrier protein]; (9Z)-Octadecenoic acid; Oleoyl-[acyl-carrier protein]; Malonyl-[acyl-carrier protein]; (3R)-3-Hydroxyacyl-[acyl-carrier protein]; Octadecanoic acid; Decanoic acid; Dodecanoic acid; Long-chain acyl-CoA; Acetyl-[acyl-carrier protein]; Octadecanoyl-[acyl-carrier protein]; cis-Dec-3-enoyl-[acp]; But-2-enoyl-[acyl-carrier protein]; (3R)-3-Hydroxybutanoyl-[acyl-carrier protein]; (3R)-3-Hydroxydecanoyl-[acyl-carrier protein]; (3R)-3-Hydroxyoctanoyl-[acyl-carrier protein]; (3R)-3-Hydroxypalmitoyl-[acyl-carrier protein]; (3R)-3-Hydroxytetradecanoyl-[acyl-carrier protein]; Dodecanoyl-[acyl-carrier protein]; Acetoacetyl-[acp]; Butyryl-[acp]; 3-Oxohexanoyl-[acp]; (3R)-3-Hydroxyhexanoyl-[acyl-carrier protein]; trans-Hex-2-enoyl-[acp]; Hexanoyl-[acp]; 3-Oxooctanoyl-[acp]; trans-Oct-2-enoyl-[acp]; Octanoyl-[acp]; 3-Oxodecanoyl-[acp]; trans-Dec-2-enoyl-[acp]; Decanoyl-[acp]; 3-Oxododecanoyl-[acp]; (3R)-3-Hydroxydodecanoyl-[acyl-carrier protein]; trans-Dodec-2-enoyl-[acp]; 3-Oxotetradecanoyl-[acp]; trans-Tetradec-2-enoyl-[acp]; Tetradecanoyl-[acp]; 3-Oxohexadecanoyl-[acp]; trans-Hexadec-2-enoyl-[acp]; Hexadecanoyl-[acp]; Octanoic acid; Tetradecanoic acid; (9Z)-Hexadecenoic acid; 3-Oxostearoyl-[acp]; (3R)-3-Hydroxyoctadecanoyl-[acyl-carrier protein]; (2E)-Octadecenoyl-[acp]; Hexadecenoyl-[acyl-carrier protein]; Long-chain acyl-[acyl-carrier protein]; n-7 Unsaturated acyl-[acyl-carrier protein]

[Modules complete in this genome]
- beta-Oxidation, acyl-CoA synthesis (M00086)
- Fatty acid biosynthesis, initiation (M00082)
- Fatty acid biosynthesis, elongation (M00083)

[Related pathways]
- Citrate cycle (TCA cycle); Fatty acid degradation; beta-Alanine metabolism; Glycerolipid metabolism; Glycerophospholipid metabolism; Pyruvate metabolism; Lipoic acid metabolism
